Organism: Lupinus angustifolius

Inferred computationally, by protein orthology, from the curated rice pathway; names of forms and residue numbers follow that pathway's proteins.

Steps (the source gives no order):

Step 1: Localization of CP1
Outputs: Homologues of CP1
Location: extracellular region
Where:
  Homologues of CP1 = any of LOC109346390, LOC109335338, LOC109350348, LOC109337330

Step 2: Localization of DEX1
Outputs: LOC109338070
Location: endoplasmic reticulum membrane

Step 3: Localization of DPW
Outputs: Homologues of DPW
Location: plastid
Where:
  Homologues of DPW = any of LOC109348257, TanjilG_19826

Members (7): LOC109335338, LOC109337330, LOC109338070, LOC109346390, LOC109348257, LOC109350348, TanjilG_19826

These steps make up the pathway: Anther and pollen development
Plant Reactome R-LAN-8986768; GO: anther development (GO:0048653)

Parent pathway: Reproductive structure development